Organism: Thioflavicoccus mobilis 8321, genome GCF_000327045.1 (Gammaproteobacteria); 14 of 15 orthologous groups of one pathway present.

- NuoB, NADH:ubiquinone oxidoreductase 20 kD subunit (chain B) or related Fe-S oxidoreductase (COG0377; EC 7.1.1.2): THIMO_RS02795 (WP_015279579.1, 158 aa), THIMO_RS11525 (WP_015281279.1, 210 aa)
  a ubiquinone + NADH + 5 H(+)(in) = a ubiquinol + NAD(+) + 4 H(+)(out)
- NuoD, NADH:ubiquinone oxidoreductase 49 kD subunit (chain D) (COG0649; EC 7.1.1.2): THIMO_RS02805 (WP_015279581.1, 418 aa), THIMO_RS11535 (WP_015281281.1, 367 aa)
  a ubiquinone + NADH + 5 H(+)(in) = a ubiquinol + NAD(+) + 4 H(+)(out)
- NuoK, NADH:ubiquinone oxidoreductase subunit 11 or 4L (chain K) (COG0713; EC 7.1.1.2): THIMO_RS02840 (WP_015279588.1, 101 aa)
  a ubiquinone + NADH + 5 H(+)(in) = a ubiquinol + NAD(+) + 4 H(+)(out)
- NuoA, NADH:ubiquinone oxidoreductase subunit 3 (chain A) (COG0838; EC 7.1.1.2): THIMO_RS02790 (WP_015279578.1, 118 aa)
  a ubiquinone + NADH + 5 H(+)(in) = a ubiquinol + NAD(+) + 4 H(+)(out)
- NuoJ, NADH:ubiquinone oxidoreductase subunit 6 (chain J) (COG0839; EC 7.1.1.2): THIMO_RS02835 (WP_015279587.1, 205 aa)
  a ubiquinone + NADH + 5 H(+)(in) = a ubiquinol + NAD(+) + 4 H(+)(out)
- NuoC, NADH:ubiquinone oxidoreductase 27 kD subunit (chain C) (COG0852; EC 7.1.1.2): THIMO_RS02800 (WP_015279580.1, 245 aa), THIMO_RS11530 (WP_015281280.1, 199 aa), THIMO_RS15980 (WP_015282155.1, 145 aa)
  a ubiquinone + NADH + 5 H(+)(in) = a ubiquinol + NAD(+) + 4 H(+)(out)
- NuoH, NADH:ubiquinone oxidoreductase subunit 1 (chain H) (COG1005; EC 7.1.1.2): THIMO_RS02825 (WP_041603362.1, 344 aa)
  a ubiquinone + NADH + 5 H(+)(in) = a ubiquinol + NAD(+) + 4 H(+)(out)
- NuoN, NADH:ubiquinone oxidoreductase subunit 2 (chain N) (COG1007; EC 7.1.1.2): THIMO_RS02855 (WP_015279591.1, 478 aa)
  a ubiquinone + NADH + 5 H(+)(in) = a ubiquinol + NAD(+) + 4 H(+)(out)
- NuoM, NADH:ubiquinone oxidoreductase subunit 4 (chain M) (COG1008; EC 7.1.1.2): THIMO_RS02850 (WP_015279590.1, 504 aa)
  a ubiquinone + NADH + 5 H(+)(in) = a ubiquinol + NAD(+) + 4 H(+)(out)
- NuoL, Membrane H+-translocase/NADH:ubiquinone oxidoreductase subunit 5 (chain L)/Multisubunit Na+/H+ antiporter, MnhA subunit (COG1009; EC 7.1.1.2): THIMO_RS02845 (WP_015279589.1, 664 aa), THIMO_RS08555 (WP_015280703.1, 932 aa), THIMO_RS14005 (WP_015281768.1, 549 aa), THIMO_RS15995 (WP_015282158.1, 644 aa)
  a ubiquinone + NADH + 5 H(+)(in) = a ubiquinol + NAD(+) + 4 H(+)(out)
- NuoG, NADH dehydrogenase/NADH:ubiquinone oxidoreductase 75 kD subunit (chain G) (COG1034; EC 7.1.1.2): THIMO_RS02820 (WP_015279584.1, 798 aa), THIMO_RS11240 (WP_015281224.1, 243 aa)
  a ubiquinone + NADH + 5 H(+)(in) = a ubiquinol + NAD(+) + 4 H(+)(out)
- NuoI, Formate hydrogenlyase subunit 6/NADH:ubiquinone oxidoreductase 23 kD subunit (chain I) (COG1143; EC 7.1.1.2): THIMO_RS01200 (WP_015279271.1, 86 aa), THIMO_RS02830 (WP_216593923.1, 162 aa), THIMO_RS11540 (WP_015281282.1, 130 aa), THIMO_RS15970 (WP_015282153.1, 129 aa), THIMO_RS17225 (WP_015282408.1, 83 aa)
  a ubiquinone + NADH + 5 H(+)(in) = a ubiquinol + NAD(+) + 4 H(+)(out)
- NuoF, NADH:ubiquinone oxidoreductase, NADH-binding 51 kD subunit (chain F) (COG1894; EC 7.1.1.2): THIMO_RS02815 (WP_015279583.1, 425 aa), THIMO_RS11235 (WP_015281223.1, 544 aa)
  a ubiquinone + NADH + 5 H(+)(in) = a ubiquinol + NAD(+) + 4 H(+)(out)
- NuoE, NADH:ubiquinone oxidoreductase 24 kD subunit (chain E) (COG1905; EC 7.1.1.2): THIMO_RS02810 (WP_015279582.1, 183 aa), THIMO_RS11230 (WP_015281222.1, 162 aa), THIMO_RS11235 (WP_015281223.1, 544 aa)
  a ubiquinone + NADH + 5 H(+)(in) = a ubiquinol + NAD(+) + 4 H(+)(out)
Not found in this genome: NDUFA12 (COG3761)

Pathway or system: NADH dehydrogenase.
